Organism: Aquibium oceanicum. Proteins placed by automatic annotation (unreviewed entries).

Sub-pathway: FMN from riboflavin (ATP route)
Step 1 of 1: riboflavin kinase (EC 2.7.1.26); FAD synthase (EC 2.7.7.2). Genes: BSQ44_19055 (A0A1L3SUZ3)
  riboflavin + ATP = FMN + ADP + H(+) [RHEA:14357]
  FMN + ATP + H(+) = FAD + diphosphate [RHEA:17237]

Pathway: FMN biosynthesis (cofactor biosynthesis) in Aquibium oceanicum.
